Organism: Photorhabdus khanii NC19. Proteins placed by automatic annotation (unreviewed entries).

Member: anhydro-N-acetylmuramic acid kinase (EC 2.7.1.170). Genes: anmK (PTE_03876, W3V426)
  1,6-anhydro-N-acetyl-beta-muramate + ATP + H2O = N-acetyl-D-muramate 6-phosphate + ADP + H(+) [RHEA:24952]
Member: N-acetylmuramic acid 6-phosphate etherase (EC 4.2.1.126). Genes: murQ (PTE_02139, W3V6M0)
  N-acetyl-D-muramate 6-phosphate + H2O = N-acetyl-D-glucosamine 6-phosphate + (R)-lactate [RHEA:26410]
Member: UDP-N-acetylmuramate L-alanyl-gamma-D-glutamyl-meso-2,6-diaminoheptanedioate ligase (EC 6.3.2.45). Genes: mpl (PTE_01316, W3VA20)
  UDP-N-acetyl-alpha-D-muramate + L-alanyl-gamma-D-glutamyl-meso-2,6-diaminopimelate + ATP = UDP-N-acetyl-alpha-D-muramoyl-L-alanyl-gamma-D-glutamyl-meso-2,6-diaminopimelate + ADP + phosphate + H(+) [RHEA:29563]
Other members. Genes: nagZ (PTE_03648, W3V397)

Pathway: peptidoglycan recycling (cell wall biogenesis) in Photorhabdus khanii NC19.
